# Cell cycle organisation > organellar DNA replication > single-stranded DNA (ssDNA) maintenance > ssDNA-binding protein (OSB)

Organism: Hordeum vulgare
Source: MapMan bin assignment (PLAZA 5.0)

Genes assigned to this bin (3):
- Horvu_MOREX_3H01G650100
- Horvu_MOREX_5H01G552500
- Horvu_MOREX_4H01G087800

Identifier: 13.5.5.2
Parent bin: Cell cycle organisation > organellar DNA replication > single-stranded DNA (ssDNA) maintenance
